# fatty acid elongation -- saturated (PW000798)

Organism: Escherichia coli K-12 MG1655
Source: ECMDB

## Reactions of these enzymes among the pathway's metabolites
1. Acetyl-CoA + Hydrogen carbonate + Adenosine triphosphate => Adenosine diphosphate + Phosphate + Hydrogen ion + Malonyl-CoA + ADP; enzyme: Acetyl-coenzyme A carboxylase carboxyl transferase subunit alpha (accA), Acetyl-coenzyme A carboxylase carboxyl transferase subunit beta (accD), Biotin carboxyl carrier protein of acetyl-CoA carboxylase (accB), Biotin carboxylase (accC)
2. Acetyl-CoA + Hydrogen carbonate + Adenosine triphosphate => Adenosine diphosphate + Phosphate + Hydrogen Ion + Malonyl-CoA; enzyme: Acetyl-coenzyme A carboxylase carboxyl transferase subunit alpha (accA), Acetyl-coenzyme A carboxylase carboxyl transferase subunit beta (accD), Biotin carboxyl carrier protein of acetyl-CoA carboxylase (accB), Biotin carboxylase (accC)

## Proteins
(3R)-hydroxymyristoyl-[acyl-carrier-protein] dehydratase (fabZ, b0180, P0A6Q6); 3-hydroxydecanoyl-[acyl-carrier-protein] dehydratase (fabA, b0954, P0A6Q3); 3-oxoacyl-[acyl-carrier-protein] reductase (fabG, b1093, P0AEK2); 3-oxoacyl-[acyl-carrier-protein] synthase 1 (fabB, b2323, P0A953); 3-oxoacyl-[acyl-carrier-protein] synthase 2 (fabF, b1095, P0AAI5); 3-oxoacyl-[acyl-carrier-protein] synthase 3 (fabH, b1091, P0A6R0); Acetyl-coenzyme A carboxylase carboxyl transferase subunit alpha (accA, b0185, P0ABD5); Acetyl-coenzyme A carboxylase carboxyl transferase subunit beta (accD, b2316, P0A9Q5); Biotin carboxyl carrier protein of acetyl-CoA carboxylase (accB, b3255, P0ABD8); Biotin carboxylase (accC, b3256, P24182); Enoyl-[acyl-carrier-protein] reductase [NADH] (fabI, b1288, P0AEK4); Malonyl CoA-acyl carrier protein transacylase (fabD, b1092, P0AAI9)

## Metabolites
ADP; Acetyl-CoA; Adenosine triphosphate; Carbon dioxide; Coenzyme A; Hydrogen carbonate; Hydrogen ion; Malonyl-CoA; NAD; NADH; NADP; NADPH; Phosphate; Water